Pathway: Fatty acid biosynthesis - Microbacterium hominis
KEGG pathway mhos00061
Organism: Microbacterium hominis (Prokaryotes > Bacteria > Actinomycetota > Microbacterium)
Projected from a reference pathway through KEGG orthologs, so not all of it need apply to this organism.
Only part of this genome's gene assignments is listed here.
Class: Metabolism > Lipid metabolism

## Reactions
* Acetyl-[acyl-carrier protein] + Malonyl-[acyl-carrier protein] => Acetoacetyl-[acp]. Acetyl-[acyl-carrier protein] + Malonyl-[acyl-carrier protein] <=> Acetoacetyl-[acp] + CO2 + Acyl-carrier protein (R04355, EC 2.3.1.179). Catalysed by 3-oxoacyl-[acyl-carrier-protein] synthase II: CXR34_10240.
* Acetoacetyl-[acp] <=> (3R)-3-Hydroxybutanoyl-[acyl-carrier protein]. (3R)-3-Hydroxybutanoyl-[acyl-carrier protein] + NADP+ <=> Acetoacetyl-[acp] + NADPH + H+ (R04533, EC 1.1.1.100). Catalysed by 3-oxoacyl-[acyl-carrier protein] reductase: CXR34_11330, CXR34_15855.
* Butyryl-[acp] + Malonyl-[acyl-carrier protein] => 3-Oxohexanoyl-[acp]. Butyryl-[acp] + Malonyl-[acyl-carrier protein] <=> 3-Oxohexanoyl-[acp] + CO2 + Acyl-carrier protein (R04952, EC 2.3.1.179). Catalysed by 3-oxoacyl-[acyl-carrier-protein] synthase II: CXR34_10240.
* 3-Oxohexanoyl-[acp] <=> (3R)-3-Hydroxyhexanoyl-[acyl-carrier protein]. (3R)-3-Hydroxyhexanoyl-[acyl-carrier protein] + NADP+ <=> 3-Oxohexanoyl-[acp] + NADPH + H+ (R04953, EC 1.1.1.100). Catalysed by 3-oxoacyl-[acyl-carrier protein] reductase: CXR34_11330, CXR34_15855.
* Hexanoyl-[acp] + Malonyl-[acyl-carrier protein] => 3-Oxooctanoyl-[acp]. Hexanoyl-[acp] + Malonyl-[acyl-carrier protein] <=> 3-Oxooctanoyl-[acp] + CO2 + Acyl-carrier protein (R04957, EC 2.3.1.179). Catalysed by 3-oxoacyl-[acyl-carrier-protein] synthase II: CXR34_10240.
* 3-Oxooctanoyl-[acp] <=> (3R)-3-Hydroxyoctanoyl-[acyl-carrier protein]. (3R)-3-Hydroxyoctanoyl-[acyl-carrier protein] + NADP+ <=> 3-Oxooctanoyl-[acp] + NADPH + H+ (R04536, EC 1.1.1.100). Catalysed by 3-oxoacyl-[acyl-carrier protein] reductase: CXR34_11330, CXR34_15855.
* Octanoyl-[acp] + Malonyl-[acyl-carrier protein] => 3-Oxodecanoyl-[acp]. Octanoyl-[acp] + Malonyl-[acyl-carrier protein] <=> 3-Oxodecanoyl-[acp] + CO2 + Acyl-carrier protein (R04960, EC 2.3.1.179). Catalysed by 3-oxoacyl-[acyl-carrier-protein] synthase II: CXR34_10240.
* 3-Oxodecanoyl-[acp] <=> (3R)-3-Hydroxydecanoyl-[acyl-carrier protein]. (3R)-3-Hydroxydecanoyl-[acyl-carrier protein] + NADP+ <=> 3-Oxodecanoyl-[acp] + NADPH (R04534, EC 1.1.1.100). Catalysed by 3-oxoacyl-[acyl-carrier protein] reductase: CXR34_11330, CXR34_15855.
* Decanoyl-[acp] + Malonyl-[acyl-carrier protein] => 3-Oxododecanoyl-[acp]. Decanoyl-[acp] + Malonyl-[acyl-carrier protein] <=> 3-Oxododecanoyl-[acp] + CO2 + Acyl-carrier protein (R04963, EC 2.3.1.179). Catalysed by 3-oxoacyl-[acyl-carrier-protein] synthase II: CXR34_10240.
* 3-Oxododecanoyl-[acp] <=> (3R)-3-Hydroxydodecanoyl-[acyl-carrier protein]. (3R)-3-Hydroxydodecanoyl-[acyl-carrier protein] + NADP+ <=> 3-Oxododecanoyl-[acp] + NADPH + H+ (R04964, EC 1.1.1.100). Catalysed by 3-oxoacyl-[acyl-carrier protein] reductase: CXR34_11330, CXR34_15855.
* Dodecanoyl-[acyl-carrier protein] + Malonyl-[acyl-carrier protein] => 3-Oxotetradecanoyl-[acp]. Dodecanoyl-[acyl-carrier protein] + Malonyl-[acyl-carrier protein] <=> 3-Oxotetradecanoyl-[acp] + CO2 + Acyl-carrier protein (R04726, EC 2.3.1.179). Catalysed by 3-oxoacyl-[acyl-carrier-protein] synthase II: CXR34_10240.
* 3-Oxotetradecanoyl-[acp] <=> (3R)-3-Hydroxytetradecanoyl-[acyl-carrier protein]. (3R)-3-Hydroxytetradecanoyl-[acyl-carrier protein] + NADP+ <=> 3-Oxotetradecanoyl-[acp] + NADPH + H+ (R04566, EC 1.1.1.100). Catalysed by 3-oxoacyl-[acyl-carrier protein] reductase: CXR34_11330, CXR34_15855.
* Tetradecanoyl-[acp] + Malonyl-[acyl-carrier protein] => 3-Oxohexadecanoyl-[acp]. Tetradecanoyl-[acp] + Malonyl-[acyl-carrier protein] <=> 3-Oxohexadecanoyl-[acp] + CO2 + Acyl-carrier protein (R04968, EC 2.3.1.179). Catalysed by 3-oxoacyl-[acyl-carrier-protein] synthase II: CXR34_10240.
* 3-Oxohexadecanoyl-[acp] <=> (3R)-3-Hydroxypalmitoyl-[acyl-carrier protein]. (3R)-3-Hydroxypalmitoyl-[acyl-carrier protein] + NADP+ <=> 3-Oxohexadecanoyl-[acp] + NADPH + H+ (R04543, EC 1.1.1.100). Catalysed by 3-oxoacyl-[acyl-carrier protein] reductase: CXR34_11330, CXR34_15855.
* Hexadecanoic acid => Palmitoyl-CoA. ATP + Hexadecanoic acid + CoA <=> AMP + Palmitoyl-CoA + Diphosphate (R01280, EC 6.2.1.3). Catalysed by long-chain-fatty-acid---CoA ligase: CXR34_09670.
* Acyl-[acyl-carrier protein] + Malonyl-[acyl-carrier protein] => 3-Oxoacyl-[acyl-carrier protein]. Acyl-[acyl-carrier protein] + Malonyl-[acyl-carrier protein] <=> 3-Oxoacyl-[acyl-carrier protein] + CO2 + Acyl-carrier protein (R02768, EC 2.3.1.179). Catalysed by 3-oxoacyl-[acyl-carrier-protein] synthase II: CXR34_10240.
* 3-Oxoacyl-[acyl-carrier protein] <=> (3R)-3-Hydroxyacyl-[acyl-carrier protein]. (3R)-3-Hydroxyacyl-[acyl-carrier protein] + NADP+ <=> 3-Oxoacyl-[acyl-carrier protein] + NADPH + H+ (R02767, EC 1.1.1.100). Catalysed by 3-oxoacyl-[acyl-carrier protein] reductase: CXR34_11330, CXR34_15855.
* Hexadecanoyl-[acp] + Malonyl-[acyl-carrier protein] => 3-Oxostearoyl-[acp]. Hexadecanoyl-[acp] + Malonyl-[acyl-carrier protein] <=> 3-Oxostearoyl-[acp] + Acyl-carrier protein + CO2 (R07762, EC 2.3.1.179). Catalysed by 3-oxoacyl-[acyl-carrier-protein] synthase II: CXR34_10240.
* 3-Oxostearoyl-[acp] <=> (3R)-3-Hydroxyoctadecanoyl-[acyl-carrier protein]. 3-Oxostearoyl-[acp] + NADPH + H+ <=> (3R)-3-Hydroxyoctadecanoyl-[acyl-carrier protein] + NADP+ (R07763, EC 1.1.1.100). Catalysed by 3-oxoacyl-[acyl-carrier protein] reductase: CXR34_11330, CXR34_15855.
* Long-chain fatty acid => Long-chain acyl-CoA. ATP + Long-chain fatty acid + CoA <=> AMP + Diphosphate + Long-chain acyl-CoA (R00390, EC 6.2.1.3). Catalysed by long-chain-fatty-acid---CoA ligase: CXR34_09670.

## Modules complete in this genome
* beta-Oxidation, acyl-CoA synthesis (M00086)
